Pathway: Cadherin signaling - Encephalitozoon intestinalis
KEGG pathway ein04519
Organism: Encephalitozoon intestinalis (Eukaryotes > Fungi > Fungi incertae sedis > Microsporidia)
Projected from a reference pathway through KEGG orthologs, so not all of it need apply to this organism.
Only part of this genome's gene assignments is listed here.

[Interactions and regulation (reference wiring, genes placed by orthology)]
* Eint_071180 [DAAM] dissociates from Eint_100300 [RHOA].

[Genes]
* Eint_031480: RAS-related cell division protein 42-like protein [K04393]
* Eint_071180: formin-like protein [K04512]
* Eint_100300: Rho1-like RAS GTP-binding protein [K04513]
* Eint_030900: 14-3-3 protein 1-like protein [K16197]
